Pathway: Phenylalanine, tyrosine and tryptophan biosynthesis - Oenococcus sp. UCMA 16435
KEGG pathway oen00400
Organism: Oenococcus sp. UCMA 16435 (Prokaryotes > Bacteria > Bacilli > Oenococcus)
Genes are placed on KEGG's reference pathway by orthology. The organism may not use every step.
Class: Metabolism > Amino acid metabolism

## Tryptophan biosynthesis, chorismate => tryptophan (module M00023, complete in this genome)
Step 1: Chorismate => Anthranilate. Chorismate + Ammonia <=> Anthranilate + Pyruvate + H2O (R00985, EC 4.1.3.27). Catalysed by anthranilate synthase component I: DSM07_00425; anthranilate synthase component II: DSM07_00430. Alternatively: Chorismate + L-Glutamine <=> Anthranilate + Pyruvate + L-Glutamate (R00986, EC 4.1.3.27). Catalysed by anthranilate synthase component I: DSM07_00425; anthranilate synthase component II: DSM07_00430.
Step 2: Anthranilate <=> N-(5-Phospho-D-ribosyl)anthranilate. N-(5-Phospho-D-ribosyl)anthranilate + Diphosphate <=> Anthranilate + 5-Phospho-alpha-D-ribose 1-diphosphate (R01073, EC 2.4.2.18). Catalysed by anthranilate phosphoribosyltransferase: trpD (DSM07_00380).
Step 3: N-(5-Phospho-D-ribosyl)anthranilate <=> 1-(2-Carboxyphenylamino)-1-deoxy-D-ribulose 5-phosphate (R03509, EC 5.3.1.24). Catalysed by phosphoribosylanthranilate isomerase: DSM07_00390.
Step 4: 1-(2-Carboxyphenylamino)-1-deoxy-D-ribulose 5-phosphate <=> Indoleglycerol phosphate. 1-(2-Carboxyphenylamino)-1-deoxy-D-ribulose 5-phosphate <=> Indoleglycerol phosphate + CO2 + H2O (R03508, EC 4.1.1.48). Catalysed by indole-3-glycerol phosphate synthase: trpC (DSM07_00385).
Step 5: Indoleglycerol phosphate <=> L-Tryptophan. L-Serine + Indoleglycerol phosphate <=> L-Tryptophan + D-Glyceraldehyde 3-phosphate + H2O (R02722, EC 4.2.1.20). Catalysed by tryptophan synthase alpha chain: DSM07_00400; tryptophan synthase beta chain: trpB (DSM07_00395).

## Further reactions
- Shikimate => Shikimate 3-phosphate. ATP + Shikimate <=> ADP + Shikimate 3-phosphate (R02412, EC 2.7.1.71). Catalysed by shikimate kinase: DSM07_00420, DSM07_06255.
- Shikimate 3-phosphate <=> 5-O-(1-Carboxyvinyl)-3-phosphoshikimate. Phosphoenolpyruvate + Shikimate 3-phosphate <=> Orthophosphate + 5-O-(1-Carboxyvinyl)-3-phosphoshikimate (R03460, EC 2.5.1.19). Catalysed by 3-phosphoshikimate 1-carboxyvinyltransferase: aroA (DSM07_00415), aroA (DSM07_06250).
- 5-O-(1-Carboxyvinyl)-3-phosphoshikimate => Chorismate. 5-O-(1-Carboxyvinyl)-3-phosphoshikimate <=> Chorismate + Orthophosphate (R01714, EC 4.2.3.5). Catalysed by chorismate synthase: aroC (DSM07_00410), aroC (DSM07_06240).
- Phenylpyruvate <=> L-Phenylalanine. L-Phenylalanine + 2-Oxoglutarate <=> Phenylpyruvate + L-Glutamate (R00694, EC 2.6.1.9). Catalysed by histidinol-phosphate aminotransferase: hisC (DSM07_00745).
- Prephenate <=> 3-(4-Hydroxyphenyl)pyruvate. Prephenate + NAD+ <=> 3-(4-Hydroxyphenyl)pyruvate + CO2 + NADH + H+ (R01728, EC 1.3.1.12). Catalysed by prephenate dehydrogenase: DSM07_00560.
- 3-(4-Hydroxyphenyl)pyruvate <=> L-Tyrosine. L-Tyrosine + 2-Oxoglutarate <=> 3-(4-Hydroxyphenyl)pyruvate + L-Glutamate (R00734, EC 2.6.1.9). Catalysed by histidinol-phosphate aminotransferase: hisC.
- Indoleglycerol phosphate <=> Indole. Indoleglycerol phosphate <=> Indole + D-Glyceraldehyde 3-phosphate (R02340, EC 4.2.1.20). Catalysed by tryptophan synthase alpha chain: DSM07_00400; tryptophan synthase beta chain: trpB.
- Indole => L-Tryptophan. L-Serine + Indole <=> L-Tryptophan + H2O (R00674, EC 4.2.1.20). Catalysed by tryptophan synthase alpha chain: DSM07_00400; tryptophan synthase beta chain: trpB.

## Modules complete in this genome
- Tryptophan biosynthesis, chorismate => tryptophan (M00023)
